# External stimuli response > salinity > gibberellin-abscisic acid signalling pathways crosstalk > transcription factor (DELLA)

Organism: Fragaria vesca
Source: MapMan bin assignment (PLAZA 5.0)

Genes assigned to this bin (2):
- FvH4_1g04080
- FvH4_4g34110

Identifier: 26.6.2.1
Parent bin: External stimuli response > salinity > gibberellin-abscisic acid signalling pathways crosstalk
